A KEGG organism pathway
Organism: Rickettsia australis (Prokaryotes > Bacteria > Alphaproteobacteria > Rickettsia)
Derived from the reference map by orthology, which does not show that the pathway is active here.

[Reactions]
  Thiamin diphosphate => Thiamin triphosphate. Thiamin diphosphate + ADP <=> Thiamin triphosphate + AMP (R11319, EC 2.7.4.3). Catalysed by adenylate kinase: adk (MC5_02895).
  [Enzyme]-cysteine + L-Cysteine => [Enzyme]-S-sulfanylcysteine. [Enzyme]-cysteine + L-Cysteine <=> [Enzyme]-S-sulfanylcysteine + L-Alanine (R07460, EC 2.8.1.7). Catalysed by cysteine desulfurase: MC5_04000, MC5_04005.

Name of this pathway: Thiamine metabolism - Rickettsia australis
KEGG pathway rau00730
Class: Metabolism > Metabolism of cofactors and vitamins
